AGORA2 Bifidobacterium longum ERR2230133: Histidine metabolism
Organism: Bifidobacterium longum ERR2230133
11 reactions and 11 genes.

reaction | equation | compartment | EC | gene rule | PMID
ATPPRT: ATP phosphoribosyltransferase | ATP + 5-Phospho-alpha-D-ribose 1-diphosphate → Diphosphate + 1-(5-Phosphoribosyl)-ATP | cytosol | 2.4.2.17 | ERR2230133.contigs.RAST.CDS.438 | -
PRATPP: phosphoribosyl-ATP pyrophosphatase | H2O + 1-(5-Phosphoribosyl)-ATP → H+ + Diphosphate + 1-(5-Phosphoribosyl)-AMP | cytosol | 3.6.1.31 | ERR2230133.contigs.RAST.CDS.437 and ERR2230133.contigs.RAST.CDS.79 | -
PRAMPC: phosphoribosyl-AMP cyclohydrolase | H2O + 1-(5-Phosphoribosyl)-AMP → 1-(5-Phosphoribosyl)-5-[(5-phosphoribosylamino)methylideneamino]imidazole-4-carboxamide | cytosol | 3.5.4.19 | ERR2230133.contigs.RAST.CDS.79 and ERR2230133.contigs.RAST.CDS.437 | -
PRMICI: 1-(5-phosphoribosyl)-5-[(5-phosphoribosylamino)methylideneamino)imidazole-4-carboxamide isomerase | 1-(5-Phosphoribosyl)-5-[(5-phosphoribosylamino)methylideneamino]imidazole-4-carboxamide ⇌ 5-[(5-phospho-1-deoxyribulos-1-ylamino)methylideneamino]-1-(5-phosphoribosyl)imidazole-4-carboxamide | cytosol | 5.3.1.16 | ERR2230133.contigs.RAST.CDS.995 | -
IG3PS: Imidazole-glycerol-3-phosphate synthase | L-glutamine + 5-[(5-phospho-1-deoxyribulos-1-ylamino)methylideneamino]-1-(5-phosphoribosyl)imidazole-4-carboxamide → 5-Amino-1-(5-Phospho-D-ribosyl)imidazole-4-carboxamide + D-erythro-1-(Imidazol-4-yl)glycerol 3-phosphate + L-glutamate + H+ | cytosol | 2.4.2.- | ERR2230133.contigs.RAST.CDS.80 and ERR2230133.contigs.RAST.CDS.996 | -
IGPDH: imidazoleglycerol-phosphate dehydratase | D-erythro-1-(Imidazol-4-yl)glycerol 3-phosphate → H2O + 3-(Imidazol-4-yl)-2-oxopropyl phosphate | cytosol | 4.2.1.19 | ERR2230133.contigs.RAST.CDS.998 | -
HSTPTr: Histidinol-phosphate aminotransferase (EC 2.6.1.9) | 2-Oxoglutarate + L-Histidinol phosphate ⇌ L-glutamate + 3-(Imidazol-4-yl)-2-oxopropyl phosphate | cytosol | 2.6.1.9 | unknown gene and ERR2230133.contigs.RAST.CDS.999 | -
HISTDOX: L-histidinol:NAD+ oxidoreductase | L-Histidinol + NAD+ ⇌ H+ + L-Histidinal + NADH | cytosol | - | ERR2230133.contigs.RAST.CDS.1000 | -
HISTLOX: L-histidinal:NAD+ oxidoreductase | H2O + L-Histidinal + NAD+ → 2 H+ + L-histidine + NADH | cytosol | - | ERR2230133.contigs.RAST.CDS.1000 | -
HISD: Histidase | L-histidine → Ammonium + Urocanate | cytosol | 4.3.1.3 | ERR2230133.contigs.RAST.CDS.738 | -
IMACTD: Imidazole Acetaldeyde Dehydrogenase | H2O + imidazole-4-acetaldehyde + NAD+ → 2 H+ + imidazol-4-ylacetate + NADH | cytosol | 1.2.1.3 | ERR2230133.contigs.RAST.CDS.1941 | -

Genes: ERR2230133.contigs.RAST.CDS.438, ERR2230133.contigs.RAST.CDS.738, ERR2230133.contigs.RAST.CDS.1000, ERR2230133.contigs.RAST.CDS.999, ERR2230133.contigs.RAST.CDS.80, ERR2230133.contigs.RAST.CDS.996, ERR2230133.contigs.RAST.CDS.998, ERR2230133.contigs.RAST.CDS.1941, ERR2230133.contigs.RAST.CDS.79, ERR2230133.contigs.RAST.CDS.437, ERR2230133.contigs.RAST.CDS.995